UMP biosynthesis via salvage pathway in Marivirga sericea

Class: Pyrimidine metabolism. Proteins placed by automatic annotation (unreviewed entries).

Other members. Genes: SAMN05661096_01132 (A0A1X7J297)
